L-fucose degradation in Cricetibacter osteomyelitidis

Class: Carbohydrate degradation. Proteins placed by automatic annotation (unreviewed entries).

Sub-pathway: L-lactaldehyde and glycerone phosphate from L-fucose
Step 1 of 3: L-fucose isomerase (EC 5.3.1.25). Genes: fucI (EDC44_10376, A0A4R2TI27)
  L-fucose = L-fuculose [RHEA:17233]
Step 2 of 3: L-fuculokinase (EC 2.7.1.51). Genes: fucK (EDC44_10375, A0A4R2T1U6)
  L-fuculose + ATP = L-fuculose 1-phosphate + ADP + H(+) [RHEA:12376]
Step 3 of 3: L-fuculose-phosphate aldolase (EC 4.1.2.17). Genes: fucA (EDC44_10373, A0A4R2T4D9)
  L-fuculose 1-phosphate = (S)-lactaldehyde + dihydroxyacetone phosphate [RHEA:12933]
